EMBL GEMs Clostridium oryzae DSM 28571: Transport, extracellular
Organism: Clostridium oryzae DSM 28571
37 reactions and 26 genes.
The model file names no subsystems; reactions are grouped by the subsystem or pathway that their identifiers have in BiGG, VMH, KEGG or MetaCyc, so a group may be only a fragment of its pathway.

1. 4 aminobutyrate reversible transport in via proton symport (ABUTt2r)
   4-Aminobutanoate [extracellular space] + H+ [extracellular space] <-> 4-Aminobutanoate [cytosol] + H+ [cytosol]
   Genes: WP_079422079.1

2. Acetaldehyde reversible transport (ACALDt)
   Acetaldehyde [extracellular space] <-> Acetaldehyde [cytosol]
   Genes: none (spontaneous)

3. L alanine reversible transport via proton symport (ALAt2r)
   L-Alanine [extracellular space] + H+ [extracellular space] <-> L-Alanine [cytosol] + H+ [cytosol]
   Genes: WP_079423324.1

4. Alanine-Sodium symporter (ALAt4)
   L-Alanine [extracellular space] + Sodium [extracellular space] -> L-Alanine [cytosol] + Sodium [cytosol]
   Genes: WP_079423324.1

5. L arganine reversible transport via proton symport (ARGt2r)
   L-Arginine [extracellular space] + H+ [extracellular space] -> L-Arginine [cytosol] + H+ [cytosol]
   Genes: WP_079427535.1

6. L-asparate transport via proton symport (3 H) (ASPt2_3)
   L-Aspartate [extracellular space] + 3 H+ [extracellular space] -> L-Aspartate [cytosol] + 3 H+ [cytosol]
   Genes: WP_079423096.1

7. Lysine/Cadaverine antiporter (CADVt)
   1,5-Diaminopentane [cytosol] + H+ [extracellular space] + L-Lysine [extracellular space] -> H+ [cytosol] + L-Lysine [cytosol] + 1,5-Diaminopentane [extracellular space]

8. CO2 transporter via diffusion (CO2t)
   CO2 [extracellular space] <-> CO2 [cytosol]
   Genes: none (spontaneous)

9. Deoxyribose transport via ABC system (DRIBabc)
   ATP [cytosol] + H2O [cytosol] + Deoxyribose [extracellular space] -> ADP [cytosol] + H+ [cytosol] + Phosphate [cytosol] + Deoxyribose [cytosol]
   Genes: WP_079421987.1 and WP_079421994.1 and WP_079424722.1 and WP_079425506.1

10. Ethanolamine transport via diffusion  extracellular (ETHAt)
   Ethanolamine [extracellular space] <-> Ethanolamine [cytosol]

11. L-fucose transport via proton symport (FUCt)
   L-Fucose [extracellular space] + H+ [extracellular space] <-> L-Fucose [cytosol] + H+ [cytosol]

12. Fumarate transport via proton symport (3 H) (FUMt2_3)
   Fumarate [extracellular space] + 3 H+ [extracellular space] -> Fumarate [cytosol] + 3 H+ [cytosol]
   Genes: WP_079423096.1

13. D-glucose transport in via proton symport (GLCt2)
   D-Glucose [extracellular space] + H+ [extracellular space] -> D-Glucose [cytosol] + H+ [cytosol]
   Genes: WP_079422798.1 or WP_079424742.1

14. Glycolate transport via proton symport, reversible (GLYCLTt2r)
   Glycolate [extracellular space] + H+ [extracellular space] <-> Glycolate [cytosol] + H+ [cytosol]

15. Glycine reversible transport via proton symport (GLYt2r)
   Glycine [extracellular space] + H+ [extracellular space] <-> Glycine [cytosol] + H+ [cytosol]
   Genes: WP_079423324.1

16. Guanine reversible transport via proton symport (GUAt2r)
   Guanine [extracellular space] + H+ [extracellular space] -> Guanine [cytosol] + H+ [cytosol]
   Genes: WP_079428082.1

17. H2O transport via diffusion (H2Ot)
   H2O [extracellular space] <-> H2O [cytosol]
   Genes: none (spontaneous)

18. H2St
   Hydrogen sulfide [extracellular space] <-> Hydrogen sulfide [cytosol]
   Genes: none (spontaneous)

19. Hypoxanthine reversible transport via proton symport (HXANt2r)
   H+ [extracellular space] + Hypoxanthine [extracellular space] -> H+ [cytosol] + Hypoxanthine [cytosol]
   Genes: WP_079428082.1

20. Potassium reversible transport  via proton symport (Kt2r)
   H+ [extracellular space] + Potassium [extracellular space] -> H+ [cytosol] + Potassium [cytosol]
   Genes: WP_079426808.1 or (WP_079426807.1 and WP_079426808.1)

21. L lysine reversible transport via proton symport (LYSt2r)
   H+ [extracellular space] + L-Lysine [extracellular space] -> H+ [cytosol] + L-Lysine [cytosol]
   Genes: WP_079422080.1

22. Malate transport via proton symport (3 H) (MALt2_3)
   3 H+ [extracellular space] + L-Malate [extracellular space] -> 3 H+ [cytosol] + L-Malate [cytosol]
   Genes: WP_079423096.1

23. Maltotetraose transport via ABC system (MALTTTRabc), EC 3.6.3
   ATP [cytosol] + H2O [cytosol] + Maltotetraose [extracellular space] -> ADP [cytosol] + H+ [cytosol] + Maltotetraose [cytosol] + Phosphate [cytosol]
   Genes: WP_079422108.1 and WP_079425695.1 and WP_079425879.1

24. D mannose transport in via proton symport (MANt2)
   H+ [extracellular space] + D-Mannose [extracellular space] -> H+ [cytosol] + D-Mannose [cytosol]
   Genes: WP_079422798.1

25. Sodium proton antiporter  HNA is 11 (NAt3_1)
   Sodium [cytosol] + H+ [extracellular space] -> H+ [cytosol] + Sodium [extracellular space]
   Genes: WP_079426015.1

26. Ammonia reversible transport (NH4t)
   Ammonium [extracellular space] <-> Ammonium [cytosol]
   Genes: WP_079423755.1 or WP_079425835.1 (can also be spontaneous)

27. NO transport (diffusion) (NOt)
   Nitric oxide [extracellular space] <-> Nitric oxide [cytosol]

28. O2 transport  diffusion (O2t)
   O2 [extracellular space] <-> O2 [cytosol]
   Genes: none (spontaneous)

29. Phosphate reversible transport via symport (PIt2r)
   H+ [extracellular space] + Phosphate [extracellular space] <-> H+ [cytosol] + Phosphate [cytosol]
   Genes: WP_079428172.1

30. L proline reversible transport via proton symport (PROt2r)
   H+ [extracellular space] + L-Proline [extracellular space] <-> H+ [cytosol] + L-Proline [cytosol]
   Genes: WP_079422079.1

31. Putrescine/ornithine antiporter (PTRCORNt7)
   Ornithine [cytosol] + Putrescine [extracellular space] <-> Putrescine [cytosol] + Ornithine [extracellular space]
   Genes: WP_079424353.1 or WP_079424364.1

32. Putrescine transport in via proton symport, reversible (PTRCt2)
   H+ [extracellular space] + Putrescine [extracellular space] -> H+ [cytosol] + Putrescine [cytosol]
   Genes: WP_079424364.1

33. L-serine via sodium symport (SERt4)
   Sodium [extracellular space] + L-Serine [extracellular space] -> Sodium [cytosol] + L-Serine [cytosol]
   Genes: WP_079422093.1

34. Spermidine transport out via proton antiport (SPMDt3)
   Spermidine [cytosol] + H+ [extracellular space] -> H+ [cytosol] + Spermidine [extracellular space]
   Genes: WP_079422315.1

35. Succintate transport via proton symport (3 H) (SUCCt2_3)
   3 H+ [extracellular space] + Succinate [extracellular space] -> 3 H+ [cytosol] + Succinate [cytosol]
   Genes: WP_079423096.1

36. Succinate transport via proton symport (SUCCt2r)
   H+ [extracellular space] + Succinate [extracellular space] <-> H+ [cytosol] + Succinate [cytosol]
   Genes: WP_079426266.1

37. L-threonine  via sodium symport (THRt4)
   Sodium [extracellular space] + L-Threonine [extracellular space] -> Sodium [cytosol] + L-Threonine [cytosol]
   Genes: WP_079422093.1

Genes: WP_079422079.1, WP_079423324.1, WP_079427535.1, WP_079423096.1, WP_079421987.1, WP_079421994.1, WP_079424722.1, WP_079425506.1, WP_079422798.1, WP_079424742.1, WP_079428082.1, WP_079426808.1, WP_079426807.1, WP_079422080.1, WP_079422108.1, WP_079425695.1, WP_079425879.1, WP_079426015.1, WP_079423755.1, WP_079425835.1, WP_079428172.1, WP_079424353.1, WP_079424364.1, WP_079422093.1, WP_079422315.1, WP_079426266.1